A KEGG organism pathway
Organism: Chelonoidis abingdonii (Abingdon island giant tortoise) (Eukaryotes > Animals > Reptiles > Testudines)
Projected from a reference pathway through KEGG orthologs, so not all of it need apply to this organism.

## Reactions
* Phosphatidylcholine => Linoleate. Phosphatidylcholine + H2O <=> 1-Acyl-sn-glycero-3-phosphocholine + Linoleate (R07064, EC 3.1.1.4). Catalysed by secretory phospholipase A2: PLA2G12B (116816564), PLA2G3 (116817853), 116824335, 116824338, 116824344, 116824346, PLA2G10 (116824403), 116824724, PLA2G1B (116829055), PROCA1 (116829715); phospholipase B1, membrane-associated: PLB1 (116830633); cytosolic phospholipase A2: 116821992, PLA2G4A (116826610), 116832157, PLA2G4F (116832803), 116832805, 116832809, 116832821, 116832823, 116832824, 116832825, 116832826; calcium-independent phospholipase A2: PLA2G6 (116831656); HRAS-like suppressor 3: 116817315, 116838728, 116838757, 116838759, 116838760, 116838812.
* Linoleate => 9(10)-EpOME. Linoleate + Oxygen + NADPH + H+ <=> 9(10)-EpOME + NADP+ + H2O (R07055, EC 1.14.14.1). Catalysed by cytochrome P450 family 2 subfamily C: 116822417, 116822898; cytochrome P450 family 2 subfamily J: CYP2J2 (116833772); cytochrome P450 family 3 subfamily A: 116817552, 116817553, 116817555.
* Linoleate => 12(13)-EpOME. Linoleate + Oxygen + NADPH + H+ <=> 12(13)-EpOME + NADP+ + H2O (R07056, EC 1.14.14.1). Catalysed by cytochrome P450 family 2 subfamily C: 116822417, 116822898; cytochrome P450 family 2 subfamily J: CYP2J2; cytochrome P450 family 3 subfamily A: 116817552, 116817553, 116817555.

## Compounds on the reference map, across all species
Phosphatidylcholine; Arachidonate; Linoleate; Dihomo-gamma-linolenate; Rumenic acid; (9Z,11E)-(13S)-13-Hydroperoxyoctadeca-9,11-dienoic acid; (6Z,9Z,12Z)-Octadecatrienoic acid; Crepenynate; (9Z,12Z)-(11S)-11-Hydroperoxyoctadeca-9,12-dienoic acid; (7S,8S)-DiHODE; 13(S)-HODE; 13-OxoODE; 9-OxoODE; 9(S)-HODE; 9(10)-EpOME; 12(13)-EpOME; 9(S)-HPODE; 9,10-DHOME; 12,13-DHOME; 8(R)-HPODE; 12,13-Epoxy-9-hydroxy-10-octadecenoate; 9,12,13-TriHOME; 9,10-Epoxy-13-hydroxy-11-octadecenoate; 9,10,13-TriHOME; 9,10-12,13-Diepoxyoctadecanoate; 9,10-Dihydroxy-12,13-epoxyoctadecanoate; (8E,10R,12Z)-10-Hydroperoxy-8,12-octadecadienoate; 5S,8R-DiHODE; (9Z,11E)-12-[(1E)-Hex-1-en-1-yloxy]dodeca-9,11-dienoic acid

This pathway is Linoleic acid metabolism - Chelonoidis abingdonii (Abingdon island giant tortoise).
KEGG pathway cabi00591
Class: Metabolism > Lipid metabolism

## Related pathways
* Arachidonic acid metabolism
